One subsystem of Lelliottia_amnigena_S10_bc10__testmultiplegenomes_RAST_fbamodel_SEED_model (TheMEMOLab/SalmonMicrobialGenomeAtlas_SMGA), a genome-scale metabolic model of Lelliottia amnigena: 11 reactions and 17 genes.
The model file names no subsystems; reactions are grouped by the subsystem or pathway that their identifiers have in BiGG, VMH, KEGG or MetaCyc, so a group may be only a fragment of its pathway.

1. (S)-malate:NAD+ oxidoreductase, EC 1.1.1.299, 1.1.1.37
   NAD + L-Malate <-> NADH + Oxaloacetate + H+  (cytosol_0)
   Genes: Lelliottia_amnigena_S10_bc10__testmultiplegenomes.RAST.CDS.2242

2. acetyl CoA oxaloacetate C acetyltransferase thioester hydrolysing, EC 2.3.3.1, 2.3.3.16, 2.3.3.3
   H2O + Acetyl-CoA + Oxaloacetate -> CoA + H+ + Citrate  (cytosol_0)
   Genes: Lelliottia_amnigena_S10_bc10__testmultiplegenomes.RAST.CDS.4254 or Lelliottia_amnigena_S10_bc10__testmultiplegenomes.RAST.CDS.4253

3. citrate hydro lyase cis aconitate forming, EC 4.2.1.3, 4.2.1.4
   Citrate <-> H2O + cis-Aconitate  (cytosol_0)
   Genes: (Lelliottia_amnigena_S10_bc10__testmultiplegenomes.RAST.CDS.280 or Lelliottia_amnigena_S10_bc10__testmultiplegenomes.RAST.CDS.282 or Lelliottia_amnigena_S10_bc10__testmultiplegenomes.RAST.CDS.281) or Lelliottia_amnigena_S10_bc10__testmultiplegenomes.RAST.CDS.3657

4. isocitrate hydro lyase cis aconitate forming, EC 4.2.1.3
   Isocitrate <-> H2O + cis-Aconitate  (cytosol_0)
   Genes: (Lelliottia_amnigena_S10_bc10__testmultiplegenomes.RAST.CDS.280 or Lelliottia_amnigena_S10_bc10__testmultiplegenomes.RAST.CDS.282 or Lelliottia_amnigena_S10_bc10__testmultiplegenomes.RAST.CDS.281) or Lelliottia_amnigena_S10_bc10__testmultiplegenomes.RAST.CDS.3657

5. Succinate:CoA ligase (ADP-forming), EC 6.2.1.5
   ATP + CoA + Succinate <-> ADP + Phosphate + Succinyl-CoA  (cytosol_0)
   Genes: Lelliottia_amnigena_S10_bc10__testmultiplegenomes.RAST.CDS.4264 and Lelliottia_amnigena_S10_bc10__testmultiplegenomes.RAST.CDS.4265

6. succinyl-CoA:enzyme N6-(dihydrolipoyl)lysine S-succinyltransferase, EC 2.3.1.61
   Succinyl-CoA + Dihydrolipoamide <-> CoA + S-Succinyldihydrolipoamide  (cytosol_0)
   Genes: Lelliottia_amnigena_S10_bc10__testmultiplegenomes.RAST.CDS.4262 or Lelliottia_amnigena_S10_bc10__testmultiplegenomes.RAST.CDS.4263 or Lelliottia_amnigena_S10_bc10__testmultiplegenomes.RAST.CDS.4261

7. 3-Carboxy-1-hydroxypropyl-ThPP:lipoamde, EC 1.2.4.2
   Lipoamide + 3-Carboxy-1-hydroxypropyl-ThPP <-> TPP + S-Succinyldihydrolipoamide  (cytosol_0)
   Genes: Lelliottia_amnigena_S10_bc10__testmultiplegenomes.RAST.CDS.4260

8. 2-Oxoglutarate:Thiamin diphosphate 2-oxidoreductase(decarboxylating, EC 1.2.4.2
   2-Oxoglutarate + TPP + H+ -> CO2 + 3-Carboxy-1-hydroxypropyl-ThPP  (cytosol_0)
   Genes: Lelliottia_amnigena_S10_bc10__testmultiplegenomes.RAST.CDS.4260

9. S malate hydro lyase fumarate forming, EC 4.2.1.2
   L-Malate <-> H2O + Fumarate  (cytosol_0)
   Genes: Lelliottia_amnigena_S10_bc10__testmultiplegenomes.RAST.CDS.752 or Lelliottia_amnigena_S10_bc10__testmultiplegenomes.RAST.CDS.5028 or Lelliottia_amnigena_S10_bc10__testmultiplegenomes.RAST.CDS.5027

10. Isocitrate:NADP+ oxidoreductase (decarboxylating), EC 1.1.1.42
   NADP + Isocitrate <-> NADPH + H+ + Oxalosuccinate  (cytosol_0)
   Genes: Lelliottia_amnigena_S10_bc10__testmultiplegenomes.RAST.CDS.4768

11. oxalosuccinate carboxy lyase 2 oxoglutarate forming, EC 1.1.1.42, 4.1.1.-
   H+ + Oxalosuccinate -> CO2 + 2-Oxoglutarate  (cytosol_0)
   Genes: Lelliottia_amnigena_S10_bc10__testmultiplegenomes.RAST.CDS.4768

Genes: Lelliottia_amnigena_S10_bc10__testmultiplegenomes.RAST.CDS.4768, Lelliottia_amnigena_S10_bc10__testmultiplegenomes.RAST.CDS.4260, Lelliottia_amnigena_S10_bc10__testmultiplegenomes.RAST.CDS.4262, Lelliottia_amnigena_S10_bc10__testmultiplegenomes.RAST.CDS.4263, Lelliottia_amnigena_S10_bc10__testmultiplegenomes.RAST.CDS.4261, Lelliottia_amnigena_S10_bc10__testmultiplegenomes.RAST.CDS.2242, Lelliottia_amnigena_S10_bc10__testmultiplegenomes.RAST.CDS.4264, Lelliottia_amnigena_S10_bc10__testmultiplegenomes.RAST.CDS.4265, Lelliottia_amnigena_S10_bc10__testmultiplegenomes.RAST.CDS.752, Lelliottia_amnigena_S10_bc10__testmultiplegenomes.RAST.CDS.5028, Lelliottia_amnigena_S10_bc10__testmultiplegenomes.RAST.CDS.5027, Lelliottia_amnigena_S10_bc10__testmultiplegenomes.RAST.CDS.280, Lelliottia_amnigena_S10_bc10__testmultiplegenomes.RAST.CDS.282, Lelliottia_amnigena_S10_bc10__testmultiplegenomes.RAST.CDS.281, Lelliottia_amnigena_S10_bc10__testmultiplegenomes.RAST.CDS.3657, Lelliottia_amnigena_S10_bc10__testmultiplegenomes.RAST.CDS.4254, Lelliottia_amnigena_S10_bc10__testmultiplegenomes.RAST.CDS.4253

Subsystem: Citrate cycle (TCA cycle)